MapMan bin: Protein homeostasis > ubiquitin-proteasome system > 26S proteasome > 19S regulatory particle > ATPase components > regulatory component RPT4
Species: Physcomitrium patens
Database: MapMan bin assignment (PLAZA 5.0)
Identifier: 19.2.5.2.1.4
Parent bin: Protein homeostasis > ubiquitin-proteasome system > 26S proteasome > 19S regulatory particle > ATPase components

Genes assigned to this bin (3):
- LOC112279957 (26S proteasome regulatory subunit S10B homolog B)
- LOC112280827 (26S proteasome regulatory subunit S10B homolog B)
- LOC112289265 (26S proteasome regulatory subunit S10B homolog B)
